EMBL GEMs Algibacter pectinivorans DSM 25730: Valine, leucine, and isoleucine metabolism
Organism: Algibacter pectinivorans DSM 25730
17 reactions and 14 genes.
The model file names no subsystems; reactions are grouped by the subsystem or pathway that their identifiers have in BiGG, VMH, KEGG or MetaCyc, so a group may be only a fragment of its pathway.

reaction | equation | compartment | EC | gene rule | PMID
3HBCOAHL: 3-hydroxyisobutyryl-CoA hydrolase | H2O + (S)-3-Hydroxyisobutyryl-CoA => CoA + H+ + 3-Hydroxy-2-methylpropanoate | cytosol | 3.1.2.4 | - | -
ACLS: Acetolactate synthase | H+ + 2 Pyruvate => (S)-2-Acetolactate + CO2 | cytosol | 2.2.1.6 | (WP_092850620.1 and WP_092851000.1) or (WP_092850999.1 and WP_092851000.1) | -
KARA1: Ketol-acid reductoisomerase (2,3-dihydroxy-3-methylbutanoate) | (R)-2,3-Dihydroxy-3-methylbutanoate + NADP+ <=> (S)-2-Acetolactate + H+ + NADPH | cytosol | 1.1.1.86 | WP_092851002.1 | -
ACOADH2: Acyl CoA dehydrogenase  isobutyryl CoA | O2 + 2 Isobutyryl-CoA => 2 H2O + 2 2-Methylprop-2-enoyl-CoA | cytosol | 1.3.99.2 | WP_092851952.1 | -
DHAD1: Dihydroxy-acid dehydratase (2,3-dihydroxy-3-methylbutanoate) | (R)-2,3-Dihydroxy-3-methylbutanoate => 3-Methyl-2-oxobutanoate + H2O | cytosol | 4.2.1.9 | WP_092850998.1 | -
IPPS: 2-isopropylmalate synthase | 3-Methyl-2-oxobutanoate + Acetyl-CoA + H2O => 3-Carboxy-3-hydroxy-4-methylpentanoate + CoA + H+ | cytosol | 2.3.3.13 | WP_092850892.1 or WP_092851039.1 | -
IPPMIb: 2-isopropylmalate hydratase | 2-Isopropylmaleate + H2O <=> 3-Carboxy-3-hydroxy-4-methylpentanoate | cytosol | 4.2.1.33 | WP_092850890.1 or (WP_092850890.1 and WP_092850891.1) | -
VALTA: Valine transaminase | 2-Oxoglutarate + L-Valine <=> 3-Methyl-2-oxobutanoate + L-Glutamate | cytosol | 2.6.1.6 | WP_092852068.1 | -
ILETA: Isoleucine transaminase | 2-Oxoglutarate + L-Isoleucine <=> (S)-3-Methyl-2-oxopentanoate + L-Glutamate | cytosol | 2.6.1.42 | WP_092852068.1 | -
LEUTA: Leucine transaminase | 2-Oxoglutarate + L-Leucine <=> 4-Methyl-2-oxopentanoate + L-Glutamate | cytosol | 2.6.1.67 | WP_092852068.1 | -
IPMD: 3-isopropylmalate dehydrogenase | 3-Carboxy-2-hydroxy-4-methylpentanoate + NAD+ => 3-Carboxy-4-methyl-2-oxopentanoate + H+ + NADH | cytosol | 1.1.1.85 | WP_092850894.1 | -
OMCDC: 2-Oxo-4-methyl-3-carboxypentanoate decarboxylation | 3-Carboxy-4-methyl-2-oxopentanoate + H+ => 4-Methyl-2-oxopentanoate + CO2 | cytosol | 1.1.1.85 | none (spontaneous) | -
IPPMIa: 3-isopropylmalate dehydratase | 3-Carboxy-2-hydroxy-4-methylpentanoate <=> 2-Isopropylmaleate + H2O | cytosol | 4.2.1.33 | WP_092850890.1 or (WP_092850890.1 and WP_092850891.1) | -
THRD_L: L-threonine deaminase | L-Threonine => 2-Oxobutanoate + Ammonium | cytosol | 4.3.1.19 | WP_092851003.1 or WP_092853311.1 | -
ACHBS: 2-aceto-2-hydroxybutanoate synthase | 2-Oxobutanoate + H+ + Pyruvate => (S)-2-Aceto-2-hydroxybutanoate + CO2 | cytosol | 2.2.1.6 | (WP_092850620.1 and WP_092851000.1) or (WP_092850999.1 and WP_092851000.1) | -
KARA2: Ketol-acid reductoisomerase (2-Acetolactate) | (S)-2-Aceto-2-hydroxybutanoate + H+ + NADPH <=> (R)-2,3-Dihydroxy-3-methylpentanoate + NADP+ | cytosol | 1.1.1.86 | WP_092851002.1 | -
DHAD2: Dihydroxy-acid dehydratase (2,3-dihydroxy-3-methylpentanoate) | (R)-2,3-Dihydroxy-3-methylpentanoate => (S)-3-Methyl-2-oxopentanoate + H2O | cytosol | 4.2.1.9 | WP_092850998.1 | -